pseudouridine degradation

Organism: Rosa chinensis
Source: RchinensisCyc enzyme list, placed on PMN pathways by enzyme name (computationally predicted pathway/genome database)

Identifier: PWY-6019
Pathway class: Purine Nucleotide Degradation
Evidence in the reference record: computational

Summary (from the reference record of this pathway):
A bewildering number of post-transcriptional modifications are introduced into cellular RNAs by different enzymes [PMID 12581659]. The most abundant post-transcriptional nucleobase modification in cellular RNAs is the isomerization of uridine to pseudouridine, which is carried out by the enzyme pseudouridine synthase in a reaction that does not require any cofactors. In pseudouridine uracil is bound to the to ribose through C5 rather than through N1 as is the case for uridine. The synthase severs the normal glycosidic C-N bond of uridine, flips the uracil moiety along its N3-C6 axis, and forms a glycosidic C-C bond with C5. Pseudouridine is one of few molecules that have a glycosidic C-C bond.

Pseudouridine synthases belong to four different families, which are represented in Escherichia coli by the truA, truB, rluA and rsuA. The only sequence element that is absolutely conserved among the four families of enzymes is a catalytic aspartic acid [PMID 9425056, 11720289, 10428788].

Pseudouridylation is found in organisms from all kingdoms. Mammalian rRNA contains about 100 pseudouridines per ribosome, and tRNAs contain an average of 3 - 4 pseudouridines. While many eukaryotes possess the ability to degrade pseudouridine, mammals appear to have lost this ability, and pseudouridine is excreted in their urine.

Pseudouridine has been shown to serve as a source of uracil for a strain of Escherichia coli that is deficient in pyrimidine synthesis [PMID 4882030]. It was shown that pseudouridine was first phosphorylated by a kinase to pseudouridine 5'-phosphate [PMID 4334133], followed by hydrolysis to D-ribose 5-phosphate and uracil [PMID 4912525]. The genes encoding these two enzymes have been discovered in Escherichia coli UTI89, a uropathogenic strain [PMID 18591240]. The genes were cloned, and the enzymes were purified and characterized, conforming the proposed function.

Similar genes were found in the genomes of many bacteria and almost all eukaryotes [PMID 18591240].

Reaction steps:
1. pseudouridine + ATP => H+ + pseudouridine 5'-phosphate + ADP (EC 2.7.1.83; PSEUDOURIDINE-KINASE-RXN)
   enzyme: pseudouridine kinase, encoded by RcHm_v2.0_Chr6g0263461
2. H2O + pseudouridine 5'-phosphate => D-ribofuranose 5-phosphate + uracil (EC 4.2.1.70; RXN0-5398)
   enzyme: pseudouridine-5'-phosphate glycosidase, encoded by RcHm_v2.0_Chr5g0050911

Genes (2): RcHm_v2.0_Chr6g0263461, RcHm_v2.0_Chr5g0050911
